Malonyl-CoA biosynthesis in marine gamma proteobacterium HTCC2143

Class: Lipid metabolism. Proteins placed by automatic annotation (unreviewed entries).

Sub-pathway: malonyl-CoA from acetyl-CoA
Step 1 of 1: biotin carboxylase (EC 6.3.4.14). Genes: GP2143_18001 (A0YAM0)
  N(6)-biotinyl-L-lysyl-[protein] + hydrogencarbonate + ATP = N(6)-carboxybiotinyl-L-lysyl-[protein] + ADP + phosphate + H(+) [RHEA:13501]
